Organism: Nocardioides marmotae. Proteins placed by automatic annotation (unreviewed entries).

Sub-pathway: L-seryl-tRNA(Sec) from L-serine and tRNA(Sec)
Step 1 of 1: serine--tRNA ligase (EC 6.1.1.11). Genes: serS (GGQ22_13980, A0A6I3JDM2)
  tRNA(Ser) + L-serine + ATP = L-seryl-tRNA(Ser) + AMP + diphosphate + H(+) [RHEA:12292]
  tRNA(Sec) + L-serine + ATP = L-seryl-tRNA(Sec) + AMP + diphosphate + H(+) [RHEA:42580]

Sub-pathway: selenocysteinyl-tRNA(Sec) from L-seryl-tRNA(Sec) (bacterial route)
Step 1 of 1: L-seryl-tRNA(Sec) selenium transferase (EC 2.9.1.1). Genes: selA (GGQ22_02790, A0A6I3J944)
  L-seryl-tRNA(Sec) + selenophosphate + H(+) = L-selenocysteinyl-tRNA(Sec) + phosphate [RHEA:22728]

Pathway: selenocysteinyl-tRNA(Sec) biosynthesis (aminoacyl-trna biosynthesis) in Nocardioides marmotae.
